Pyruvate oxidation in Ruficoccus ZRK36

Genome GCF_019603315.1 (Verrucomicrobiota); 7 of 10 orthologous groups present.

- AcoB, Pyruvate/2-oxoglutarate/acetoin dehydrogenase complex, dehydrogenase (E1) component, beta subunit (COG0022; EC 1.2.4.1): K0V07_RS03170 (WP_220623086.1, 1128 aa), K0V07_RS03480 (WP_220623146.1, 324 aa)
- AceF, Pyruvate/2-oxoglutarate dehydrogenase complex, dihydrolipoamide acyltransferase (E2) component (COG0508; EC 2.3.1.12): K0V07_RS03170 (WP_220623086.1, 1128 aa), K0V07_RS03485 (WP_220623147.1, 468 aa), K0V07_RS14985 (WP_220622199.1, 417 aa)
- PorA, Pyruvate:ferredoxin oxidoreductase or related 2-oxoacid:ferredoxin oxidoreductase, alpha subunit (COG0674; EC 1.2.7.1): K0V07_RS00715 (WP_255568054.1, 1182 aa), K0V07_RS13850 (WP_220621977.1, 1185 aa)
- PorB, Pyruvate:ferredoxin oxidoreductase or related 2-oxoacid:ferredoxin oxidoreductase, beta subunit (COG1013; EC 1.2.7.1): K0V07_RS00715 (WP_255568054.1, 1182 aa), K0V07_RS13850 (WP_220621977.1, 1185 aa)
- PorG, Pyruvate:ferredoxin oxidoreductase or related 2-oxoacid:ferredoxin oxidoreductase, gamma subunit (COG1014; EC 1.2.7.1): K0V07_RS00715 (WP_255568054.1, 1182 aa), K0V07_RS13850 (WP_220621977.1, 1185 aa)
- AcoA, TPP-dependent pyruvate or acetoin dehydrogenase subunit alpha (COG1071; EC 1.2.4.1): K0V07_RS03170 (WP_220623086.1, 1128 aa), K0V07_RS03475 (WP_255568124.1, 368 aa)
- PorD, Pyruvate:ferredoxin oxidoreductase or related 2-oxoacid:ferredoxin oxidoreductase, delta subunit (COG1144; EC 1.2.7.1): K0V07_RS13850 (WP_220621977.1, 1185 aa)
Not found in this genome: PflD (COG1882), AceE (COG2609), PDC1 (COG3961)
